A KEGG organism pathway
Organism: Syntrophotalea acetylenica (Prokaryotes > Bacteria > Thermodesulfobacteriota > Syntrophotalea)
The steps and any description are KEGG's general ones. This genome's genes are matched to them by orthology.

Genes
- A6070_00800: transcription-repair coupling factor [K03723; EC 5.6.2.4]
- A6070_00820: excinuclease ABC subunit A [K03701]
- A6070_00760: excinuclease ABC subunit B [K03702]
- A6070_03020: excinuclease ABC subunit C [K03703]
- A6070_01430: ATP-dependent DNA helicase Rep [K03657; EC 5.6.2.4]
- A6070_12755: DNA polymerase I [K02335; EC 2.7.7.7]
- A6070_04230: DNA ligase (NAD(+)) LigA [K01972; EC 6.5.1.2]

Name of this pathway: Nucleotide excision repair - Syntrophotalea acetylenica
KEGG pathway pace03420
Class: Genetic Information Processing > Replication and repair
